Organism: Elaeis guineensis
Source: MapMan bin assignment (PLAZA 5.0)

Genes assigned to this bin (1):
- p5.00_sc00001_p0472

MapMan bin: DNA damage response > nucleotide excision repair (NER) > transcription-coupled nucleotide excision repair (TC-NER) > DNA repair factor (UVSSA)
Identifier: 14.6.2.4
Parent bin: DNA damage response > nucleotide excision repair (NER) > transcription-coupled nucleotide excision repair (TC-NER)
